# O-Antigen repeat unit biosynthesis - Buttiauxella agrestis
KEGG pathway bage00542
Organism: Buttiauxella agrestis (Prokaryotes > Bacteria > Enterobacteria > Buttiauxella)
Projected from a reference pathway through KEGG orthologs, so not all of it need apply to this organism.
Only part of this genome's gene assignments is listed here.
Class: Metabolism > Glycan biosynthesis and metabolism

[Genes]
BADSM9389_01520: undecaprenyl-phosphate alpha-N-acetylglucosaminyl 1-phosphate transferase [K02851; EC 2.7.8.33, 2.7.8.35]
wecA (BADSM9389_01610): undecaprenyl-phosphate alpha-N-acetylglucosaminyl 1-phosphate transferase [K02851; EC 2.7.8.33, 2.7.8.35]
BADSM9389_40110: UDP-N-acetylglucosamine--undecaprenyl-phosphate N-acetylglucosaminephosphotransferase [K02851; EC 2.7.8.33, 2.7.8.35]
